Fructose and mannose metabolism - Cyanobium sp. NIES-981
KEGG pathway cyi00051
Organism: Cyanobium sp. NIES-981 (Prokaryotes > Bacteria > Cyanobacteriota > Cyanobium)
The steps and any description are KEGG's general ones. This genome's genes are matched to them by orthology.
Class: Metabolism > Carbohydrate metabolism

## GDP-L-Fuc biosynthesis, GDP-Man => GDP-L-Fuc (module M01016, complete in this genome)
1) GDP-mannose => GDP-4-dehydro-6-deoxy-D-mannose. GDP-mannose <=> GDP-4-dehydro-6-deoxy-D-mannose + H2O (R00888, EC 4.2.1.47). Catalysed by GDPmannose 4,6-dehydratase: gmd (CBM981_2863).
2) GDP-4-dehydro-6-deoxy-D-mannose => GDP-L-fucose. GDP-L-fucose + NADP+ <=> GDP-4-dehydro-6-deoxy-D-mannose + NADPH + H+ (R05692, EC 1.1.1.271). Catalysed by GDP-L-fucose synthase: fcl (CBM981_2862).

## GDP-Man biosynthesis, Fru-6P => GDP-Man (module M01000, partly present)
1) D-Fructose 6-phosphate <=> D-Mannose 6-phosphate. D-Mannose 6-phosphate <=> D-Fructose 6-phosphate (R00772, EC 5.3.1.8). Catalysed by mannose-6-phosphate isomerase: CBM981_1160; mannose-1-phosphate guanylyltransferase / mannose-6-phosphate isomerase: cpsB (CBM981_2268).
2) D-Mannose 6-phosphate <=> D-Mannose 1-phosphate. Reaction R01818. No gene is listed for this step.
3) D-Mannose 1-phosphate => GDP-mannose. GTP + D-Mannose 1-phosphate <=> Diphosphate + GDP-mannose (R00885, EC 2.7.7.13). Catalysed by mannose-1-phosphate guanylyltransferase / mannose-6-phosphate isomerase: cpsB.

## Further reactions
D-Fructose => D-Fructose 6-phosphate. ATP + D-Fructose <=> ADP + D-Fructose 6-phosphate (R00760, EC 2.7.1.4). Catalysed by fructokinase: rbsK (CBM981_2302).
D-Fructose 1,6-bisphosphate => D-Fructose 6-phosphate. D-Fructose 1,6-bisphosphate + H2O <=> D-Fructose 6-phosphate + Orthophosphate (R00762, EC 3.1.3.11). Catalysed by fructose-1,6-bisphosphatase II / sedoheptulose-1,7-bisphosphatase: CBM981_0612.
D-Fructose 1,6-bisphosphate <=> D-Glyceraldehyde 3-phosphate. D-Fructose 1,6-bisphosphate <=> Glycerone phosphate + D-Glyceraldehyde 3-phosphate (R01068, EC 4.1.2.13). Catalysed by fructose-bisphosphate aldolase, class I: CBM981_0413; fructose-bisphosphate aldolase, class II: fbaA (CBM981_0251).
D-Glyceraldehyde 3-phosphate <=> Glycerone phosphate (R01015, EC 5.3.1.1). Catalysed by triosephosphate isomerase (TIM): tpiA (CBM981_1094).
D-Fructose 1-phosphate <=> Glycerone phosphate + D-Glyceraldehyde (R02568, EC 4.1.2.13). Catalysed by fructose-bisphosphate aldolase, class I: CBM981_0413; fructose-bisphosphate aldolase, class II: fbaA.
L-Fuculose 1-phosphate => (S)-Lactaldehyde + Glycerone phosphate. L-Fuculose 1-phosphate <=> Glycerone phosphate + (S)-Lactaldehyde (R02262, EC 4.1.2.17). Catalysed by L-fuculose-phosphate aldolase: fucA (CBM981_2999).

## Modules complete in this genome
GDP-L-Fuc biosynthesis, GDP-Man => GDP-L-Fuc (M01016)
